Reactions with no subsystem in Klebsiella oxytoca MGH88
Subsystem of AGORA2 Klebsiella oxytoca MGH88, a genome-scale metabolic model of Klebsiella oxytoca MGH88, version 2.01. It holds 1 reaction.

reaction | equation | compartment | EC | gene rule | PMID
bio1 | 0.0030965 10-Formyltetrahydrofolate + 0.0030965 2-Demethylmenaquinone 8 + 0.0030965 5-Methyltetrahydrofolate + 0.0030965 acyl carrier protein + 0.025011 Peptidoglycan polymer (n subunits) + 0.0030965 Adenosylcobalamin + 0.42793 L-alanine + 0.0030965 S-Adenosyl-L-methionine + 0.2467 L-arginine + 0.20083 L-asparagine + 0.20083 L-aspartate + 40.1102 ATP + 0.0030965 calcium(2+) + 0.0030965 Chloride + 0.010648 cardiolipin (tetraoctadecanoyl, n-C18:0) + 0.010648 cardiolipin (14-methyl-hexadecanoyl, anteiso-C17) + 0.010648 cardiolipin (15-methyl-hexadecanoyl, iso-C17) + 0.0030965 CoA + 0.0030965 Co2+ + 0.025011 core oligosaccharide lipid A + 0.084104 CTP + 0.0030965 Cu2+ + 0.076147 L-cysteine + 0.014512 dATP + 0.017528 dCTP + 0.017528 dGTP + DNA replication + 0.02504 dTDP-L-rhamnose + 0.014512 dTTP + 0.0030965 FAD + 0.0030965 Fe2+ + 0.0030965 Fe3+ + 0.21909 L-glutamine + 0.21909 L-glutamate + 0.50987 Glycine + 0.0030965 Reduced glutathione + 0.13541 GTP + 35.5403 H2O + 0.079264 L-histidine + 0.2418 L-isoleucine + 0.0030965 potassium + 0.02504 KDO(2)-lipid IV(A) with laurate + 0.37539 L-leucine + 0.28544 L-lysine + 0.1278 L-methionine + 0.0030965 magnesium + 0.0030965 Mn2+ + 0.0030965 Menaquinone 8 + 0.0030965 NAD+ + 0.0030965 NADP+ + 0.010648 phosphatidylethanolamine (dioctadecanoyl, n-C18:0) + 0.010648 Phosphatidylethanolamine (14-methyl-hexadecanoyl, anteiso-C17) + 0.010648 Phosphatidylethanolamine (15-methyl-hexadecanoyl, iso-C17) + 0.010648 Phosphatidylglycerol (dioctadecanoyl, n-C18:0) + 0.010648 Phosphatidylglycerol (14-methyl-hexadecanoyl, anteiso-C17) + 0.010648 Phosphatidylglycerol (15-methyl-hexadecanoyl, iso-C17) + 0.15452 L-phenylalanine + 0.0030965 Protoheme + 0.18435 L-proline + Protein biosynthesis + 0.0030965 Putrescine + 0.0030965 Pyridoxal 5-phosphate + 0.0030965 Ubiquinone-8 + 0.0030965 Riboflavin + RNA transcription + 0.17946 L-serine + 0.0030965 Siroheme + 0.0030965 sulfate + 0.0030965 Spermidine + 0.0030965 5,6,7,8-Tetrahydrofolate + 0.0030965 Thiamine diphosphate + 0.21107 L-threonine + 0.047202 L-tryptophan + 0.12068 L-tyrosine + 0.025011 Undecaprenyl diphosphate + 0.090832 UTP + 0.35223 L-valine + 0.0030965 Zinc -> 0.025011 Peptidoglycan polymer (n-1 subunits) + 40 ADP + 0.0030965 apoprotein + Produced biomass + 0.0030965 Cobinamide + 0.0030965 5,6-Dimethylbenzimidazole + 40 H+ + 39.9969 phosphate + 0.4846 Diphosphate | cytoplasm | - | - | -